Pathway: Propanoate metabolism - Lolium perenne (perennial ryegrass)
KEGG pathway lper00640
Organism: Lolium perenne (perennial ryegrass) (Eukaryotes > Plants > Monocots > Grass family)
Projected from a reference pathway through KEGG orthologs, so not all of it need apply to this organism.
Class: Metabolism > Carbohydrate metabolism

Malonate semialdehyde pathway, propanoyl-CoA => acetyl-CoA (module M00013, partly present)
1. Propanoyl-CoA <=> Propenoyl-CoA. Propanoyl-CoA + Oxygen <=> Propenoyl-CoA + Hydrogen peroxide (R12356, EC 1.3.3.6). Catalysed by acyl-CoA oxidase: 127292701, 127292707, 127295278, 127311716, 127313681, 127313684.
2. Propenoyl-CoA <=> 3-Hydroxypropionyl-CoA. 3-Hydroxypropionyl-CoA <=> Propenoyl-CoA + H2O (R03045, EC 4.2.1.17). Catalysed by enoyl-CoA hydratase: 127295574, 127295577.
3. 3-Hydroxypropionyl-CoA => 3-Hydroxypropanoate. 3-Hydroxypropanoate + CoA <=> 3-Hydroxypropionyl-CoA + H2O (R03158, EC 3.1.2.4). Catalysed by 3-hydroxyisobutyryl-CoA hydrolase: 127308642, 127310840, 127313404, 127319715, 127343884.
4. 3-Hydroxypropanoate <=> 3-Oxopropanoate. 3-Hydroxypropanoate + NAD+ <=> 3-Oxopropanoate + NADH + H+ (R01608, EC 1.1.1.59). Catalysed by 3-hydroxyisobutyrate/3-hydroxypropionate dehydrogenase: 127312138.
5. 3-Oxopropanoate => Acetyl-CoA. 3-Oxopropanoate + CoA + NAD+ <=> Acetyl-CoA + CO2 + NADH + H+ (R00705, EC 1.2.1.18, 1.2.1.27). Catalysed by malonate-semialdehyde dehydrogenase (acetylating) / methylmalonate-semialdehyde dehydrogenase: 127322061. Alternatively: 3-Oxopropanoate + CoA + NADP+ <=> Acetyl-CoA + CO2 + NADPH + H+ (R00706, EC 1.2.1.18). Catalysed by malonate-semialdehyde dehydrogenase (acetylating) / methylmalonate-semialdehyde dehydrogenase: 127322061.

Further reactions
(2S,3R)-3-Hydroxybutane-1,2,3-tricarboxylate <=> Succinate. (2S,3R)-3-Hydroxybutane-1,2,3-tricarboxylate <=> Pyruvate + Succinate (R00409, EC 4.1.3.30). Catalysed by isocitrate/methylisocitrate lyase: 127333272.
Propanoyl-CoA <=> Propionyladenylate. Propionyladenylate + CoA <=> AMP + Propanoyl-CoA (R00926, EC 6.2.1.1). Catalysed by acetyl-CoA synthetase: 127321113, 127334656.
Propionyladenylate <=> Propanoate. ATP + Propanoate <=> Diphosphate + Propionyladenylate (R01354, EC 6.2.1.1). Catalysed by acetyl-CoA synthetase: 127321113, 127334656.
Thiamin diphosphate + 2-Oxobutanoate => 2-(alpha-Hydroxypropyl)thiamine diphosphate. 2-Oxobutanoate + Thiamin diphosphate <=> 2-(alpha-Hydroxypropyl)thiamine diphosphate + CO2 (R10996, EC 1.2.4.4). Catalysed by 2-oxoisovalerate dehydrogenase E1 component subunit alpha: 127299632, 127299633; 2-oxoisovalerate dehydrogenase E1 component subunit beta: 127323480.
2-(alpha-Hydroxypropyl)thiamine diphosphate + Enzyme N6-(lipoyl)lysine <=> Enzyme N6-(S-propyldihydrolipoyl)lysine + Thiamin diphosphate (R10997, EC 1.2.4.4). Catalysed by 2-oxoisovalerate dehydrogenase E1 component subunit alpha: 127299632, 127299633; 2-oxoisovalerate dehydrogenase E1 component subunit beta: 127323480.
Enzyme N6-(S-propyldihydrolipoyl)lysine => Enzyme N6-(dihydrolipoyl)lysine + Propanoyl-CoA. Propanoyl-CoA + Enzyme N6-(dihydrolipoyl)lysine <=> CoA + Enzyme N6-(S-propyldihydrolipoyl)lysine (R10998, EC 2.3.1.168). Catalysed by 2-oxoisovalerate dehydrogenase E2 component (dihydrolipoyl transacylase): 127293461.
Enzyme N6-(dihydrolipoyl)lysine => Enzyme N6-(lipoyl)lysine. Enzyme N6-(dihydrolipoyl)lysine + NAD+ <=> Enzyme N6-(lipoyl)lysine + NADH + H+ (R07618, EC 1.8.1.4). Catalysed by dihydrolipoyl dehydrogenase: 127291795, 127292417, 127326972, 127327076.
Acetyl-CoA => Malonyl-CoA. ATP + Acetyl-CoA + HCO3- <=> ADP + Orthophosphate + Malonyl-CoA (R00742, EC 6.4.1.2). Catalysed by acetyl-CoA carboxylase / biotin carboxylase 1: 127325954, 127331194.
Malonyl-CoA => Acetyl-CoA. Malonyl-CoA <=> Acetyl-CoA + CO2 (R00233, EC 4.1.1.9). Catalysed by malonyl-CoA decarboxylase: 127301268.
(S)-Methylmalonate semialdehyde => Propanoyl-CoA. (S)-Methylmalonate semialdehyde + CoA + NAD+ <=> Propanoyl-CoA + CO2 + NADH + H+ (R00935, EC 1.2.1.27). Catalysed by malonate-semialdehyde dehydrogenase (acetylating) / methylmalonate-semialdehyde dehydrogenase: 127322061.
Succinate <=> Succinyl-CoA. GTP + Succinate + CoA <=> GDP + Orthophosphate + Succinyl-CoA (R00432, EC 6.2.1.4). Catalysed by succinyl-CoA synthetase alpha subunit: 127332909; succinyl-CoA synthetase beta subunit: 127307067.
2-Hydroxybutanoic acid <=> 2-Oxobutanoate. 2-Hydroxybutanoic acid + NAD+ <=> 2-Oxobutanoate + NADH + H+ (R01000, EC 1.1.1.27). Catalysed by L-lactate dehydrogenase: 127317694, 127327204.
